Pathway: Glyoxylate and dicarboxylate metabolism - Taeniopygia guttata (zebra finch)
KEGG pathway tgu00630
Organism: Taeniopygia guttata (zebra finch) (Eukaryotes > Animals > Birds > Passeriformes)
Projected from a reference pathway through KEGG orthologs, so not all of it need apply to this organism.
Class: Metabolism > Carbohydrate metabolism

Propanoyl-CoA metabolism, propanoyl-CoA => succinyl-CoA (module M00741, complete in this genome)
Step 1: Propanoyl-CoA => (S)-Methylmalonyl-CoA. ATP + Propanoyl-CoA + HCO3- <=> ADP + Orthophosphate + (S)-Methylmalonyl-CoA (R01859, EC 6.4.1.3). Catalysed by propionyl-CoA carboxylase alpha subunit: PCCA (100227594); propionyl-CoA carboxylase beta subunit: PCCB (100220499).
Step 2: (S)-Methylmalonyl-CoA => (R)-Methylmalonyl-CoA. (R)-Methylmalonyl-CoA <=> (S)-Methylmalonyl-CoA (R02765, EC 5.1.99.1). Catalysed by methylmalonyl-CoA/ethylmalonyl-CoA epimerase: MCEE (100228381).
Step 3: (R)-Methylmalonyl-CoA <=> Succinyl-CoA (R00833, EC 5.4.99.2). Catalysed by methylmalonyl-CoA mutase: MMUT (100230317).

Photorespiration (module M00532, partly present)
Step 1: D-Ribulose 1,5-bisphosphate => 2-Phosphoglycolate + 3-Phospho-D-glycerate. Reaction R03140. No gene is listed for this step.
Step 2: 2-Phosphoglycolate => Glycolate. 2-Phosphoglycolate + H2O <=> Glycolate + Orthophosphate (R01334, EC 3.1.3.18). Catalysed by phosphoglycolate phosphatase: PGP (100227621).
Step 3: Glycolate + Oxygen <=> Glyoxylate + Hydrogen peroxide (R00475, EC 1.1.3.15). Catalysed by (S)-2-hydroxy-acid oxidase: HAO1 (100231609), HAO2 (100227871).
Step 4: Hydrogen peroxide => Oxygen. 2 Hydrogen peroxide <=> Oxygen + 2 H2O (R00009, EC 1.11.1.6). Catalysed by catalase: CAT (100223841).
Step 5: From the product of step 3: Glyoxylate + L-Glutamate => 2-Oxoglutarate + Glycine. Glycine + 2-Oxoglutarate <=> Glyoxylate + L-Glutamate (R00372, EC 2.6.1.44). Catalysed by alanine-glyoxylate transaminase / serine-glyoxylate transaminase / serine-pyruvate transaminase: AGXT (100232024).
* Alternative to step 5: Glyoxylate => Glycine. L-Alanine + Glyoxylate <=> Pyruvate + Glycine (R00369, EC 2.6.1.44). Catalysed by alanine-glyoxylate transaminase / serine-glyoxylate transaminase / serine-pyruvate transaminase: AGXT.
Step 6: Glycine => L-Serine. 5,10-Methylenetetrahydrofolate + Glycine + H2O <=> Tetrahydrofolate + L-Serine (R00945, EC 2.1.2.1). Catalysed by glycine hydroxymethyltransferase: SHMT1 (100228021), SHMT2 (100228756).
Step 7: L-Serine + Glyoxylate <=> Hydroxypyruvate + Glycine (R00588, EC 2.6.1.45). Catalysed by alanine-glyoxylate transaminase / serine-glyoxylate transaminase / serine-pyruvate transaminase: AGXT.
Step 8: Hydroxypyruvate => D-Glycerate. D-Glycerate + NAD+ <=> Hydroxypyruvate + NADH + H+ (R01388, EC 1.1.1.81). Catalysed by glyoxylate/hydroxypyruvate reductase: GRHPR (100229871). Alternatively: D-Glycerate + NADP+ <=> Hydroxypyruvate + NADPH + H+ (R01392, EC 1.1.1.79, 1.1.1.81). Catalysed by glyoxylate/hydroxypyruvate reductase: GRHPR.
Step 9: D-Glycerate => 3-Phospho-D-glycerate. Reaction R01514. No gene is listed for this step.
Step 10: From the product of step 7: Glycine => Ammonia. Glycine + Tetrahydrofolate + NAD+ <=> 5,10-Methylenetetrahydrofolate + Ammonia + CO2 + NADH + H+ (R01221, EC 1.4.1.27). Catalysed by glycine cleavage system P protein (glycine dehydrogenase): GLDC (100231195); dihydrolipoyl dehydrogenase: DLD (100230199); glycine cleavage system T protein (aminomethyltransferase): AMT (100223031); glycine cleavage system H protein: GCSH (100226063).

Glyoxylate cycle (module M00012, partly present)
Step 1: Acetyl-CoA + Oxaloacetate <=> Citrate. Citrate + CoA <=> Acetyl-CoA + H2O + Oxaloacetate (R00351, EC 2.3.3.1). Catalysed by citrate synthase: CS (115491494).
Step 2: Citrate <=> cis-Aconitate. Citrate <=> cis-Aconitate + H2O (R01325, EC 4.2.1.3). Catalysed by aconitate hydratase: ACO2 (100227287), ACO1 (100227513).
Step 3: cis-Aconitate <=> Isocitrate. Isocitrate <=> cis-Aconitate + H2O (R01900, EC 4.2.1.3). Catalysed by aconitate hydratase: ACO2, ACO1.
Step 4: Isocitrate => Glyoxylate. Reaction R00479. No gene is listed for this step.
Step 5: Acetyl-CoA + Glyoxylate => (S)-Malate. Reaction R00472 or R00473 then R10612. No gene is listed for this step.
Step 6: (S)-Malate <=> Oxaloacetate. (S)-Malate + NAD+ <=> Oxaloacetate + NADH + H+ (R00342, EC 1.1.1.37). Catalysed by malate dehydrogenase: MDH1 (100190381); malate dehydrogenase: MDH2 (100190484).

Further reactions
* Acetyl-CoA => Acetoacetyl-CoA. 2 Acetyl-CoA <=> CoA + Acetoacetyl-CoA (R00238, EC 2.3.1.9). Catalysed by acetyl-CoA C-acetyltransferase: ACAT2 (100224772), ACAT1 (100221425).
* (2S)-Ethylmalonyl-CoA <=> (2R)-Ethylmalonyl-CoA (R09979, EC 5.1.99.1). Catalysed by methylmalonyl-CoA/ethylmalonyl-CoA epimerase: MCEE.
* Glycolate <=> Glyoxylate. Glycolate + NADP+ <=> Glyoxylate + NADPH + H+ (R00465, EC 1.1.1.79). Catalysed by glyoxylate/hydroxypyruvate reductase: GRHPR.
* L-Glutamate => L-Glutamine. ATP + L-Glutamate + Ammonia <=> ADP + Orthophosphate + L-Glutamine (R00253, EC 6.3.1.2). Catalysed by glutamine synthetase: GLUL (100229445), 115490557.
* Hydroxypyruvate <=> 2-Hydroxy-3-oxopropanoate (R01394, EC 5.3.1.22). Catalysed by hydroxypyruvate isomerase: HYI (100232769).
* Acetate => Acetyl-CoA. ATP + Acetate + CoA <=> AMP + Diphosphate + Acetyl-CoA (R00235, EC 6.2.1.1). Catalysed by acetyl-CoA synthetase: ACSS1 (100229569), ACSS2 (100224916).
* 4-Hydroxy-2-oxoglutarate <=> Pyruvate + Glyoxylate (R00470, EC 4.1.3.16). Catalysed by 4-hydroxy-2-oxoglutarate aldolase: HOGA1 (100231472).
* N-Formylderivatives => Formate. L-Formylkynurenine + H2O <=> Formate + L-Kynurenine (R01959, EC 3.5.1.9). Catalysed by arylformamidase: AFMID (100226881).

Compounds on the reference map, across all species
Oxygen; CO2; Ammonia; Pyruvate; Acetyl-CoA; L-Glutamate; 2-Oxoglutarate; Hydrogen peroxide; Acetate; Oxaloacetate; Glycine; Succinate; Glyoxylate; Formate; L-Glutamine; L-Serine; Succinyl-CoA; Propanoyl-CoA; Glycerone phosphate; Butanoyl-CoA; (S)-Malate; Citrate; Glycolate; Hydroxypyruvate; 3-Phospho-D-glycerate; Oxalate; D-Glycerate; Glycolaldehyde; Isocitrate; Oxalyl-CoA; Acetoacetyl-CoA; cis-Aconitate; meso-Tartaric acid; 2-Phospho-D-glycerate; (S)-Methylmalonyl-CoA; Formyl-CoA; Crotonoyl-CoA; Pentanoyl-CoA; (R,R)-Tartaric acid; Dihydroxyfumarate; 2-Phosphoglycolate; 4-Hydroxy-2-oxoglutarate; 2-Hydroxy-3-oxopropanoate; D-Ribulose 1,5-bisphosphate; (R)-Methylmalonyl-CoA; Ethylene glycol; Mesaconate; 3-Ethylmalate; 3-Oxalomalate; 3-Propylmalate; Formyl phosphate; 2-Hydroxy-3-oxoadipate; 2-Hydroxy-3-oxosuccinate; trans-2,3-Epoxysuccinate; (R)-3-Hydroxybutanoyl-CoA; L-threo-3-Methylaspartate; L-Malyl-CoA; L-erythro-3-Methylmalyl-CoA; 2-Methylfumaryl-CoA; N-Formylderivatives; (2S)-Ethylmalonyl-CoA; (2S)-Methylsuccinyl-CoA; (2R)-Ethylmalonyl-CoA; D-Ribulose 1-phosphate

Modules complete in this genome
* Propanoyl-CoA metabolism, propanoyl-CoA => succinyl-CoA (M00741)
* Glycine cleavage system (M00621)

Related pathways
* Glycolysis / Gluconeogenesis; Citrate cycle (TCA cycle); Pentose phosphate pathway; Ascorbate and aldarate metabolism; Fatty acid degradation; Purine metabolism; Alanine, aspartate and glutamate metabolism; Glycine, serine and threonine metabolism; Pyruvate metabolism; Vitamin B6 metabolism; Nitrogen metabolism
